Fatty acid beta-oxidation in Janibacter limosus

Class: Lipid metabolism. Proteins placed by automatic annotation (unreviewed entries).

Member: 3-hydroxyacyl-CoA dehydrogenase (EC 1.1.1.35). Genes: EXU32_15115 (A0A4P6MWQ9), EXU32_15845 (A0A4P6MZK3)
  a (3S)-3-hydroxyacyl-CoA + NAD(+) = a 3-oxoacyl-CoA + NADH + H(+) [RHEA:22432]
